AMP biosynthesis via de novo pathway in Pseudidiomarina planktonica

Class: Purine metabolism. Proteins placed by automatic annotation (unreviewed entries).

Sub-pathway: AMP from IMP
Step 1 of 2: adenylosuccinate synthase (EC 6.3.4.4). Genes: purA (SAMN06297229_0355, A0A1Y6EIR6)
  IMP + L-aspartate + GTP = N(6)-(1,2-dicarboxyethyl)-AMP + GDP + phosphate + 2 H(+) [RHEA:15753]
Step 2 of 2: adenylosuccinate lyase (EC 4.3.2.2). Genes: SAMN06297229_1298 (A0A1Y6ES62)
  (2S)-2-[5-amino-1-(5-phospho-beta-D-ribosyl)imidazole-4-carboxamido]succinate = 5-amino-1-(5-phospho-beta-D-ribosyl)imidazole-4-carboxamide + fumarate [RHEA:23920]
  N(6)-(1,2-dicarboxyethyl)-AMP = fumarate + AMP [RHEA:16853]
